Organism: Marchantia polymorpha
Source: MapMan bin assignment (MapMan store resource 538)

Enzyme MurC (1):
mapoly0106s0042

Enzyme MurD (1):
mapoly0099s0027

Enzyme MurE (1):
mapoly0091s0082

Enzyme MurF (1):
mapoly0001s0484

D-alanine:D-alanine ligase (1):
mapoly0266s0003

MapMan bin: Cell division > plastid division > plastidic peptidoglycan system > UDP-N-acetylmuramic acid pentapeptide formation
Identifier: 13.5.5.2
Parent bin: Cell division > plastid division > plastidic peptidoglycan system
Child terms with annotated genes: Cell division > plastid division > plastidic peptidoglycan system > UDP-N-acetylmuramic acid pentapeptide formation > enzyme MurC (1); Cell division > plastid division > plastidic peptidoglycan system > UDP-N-acetylmuramic acid pentapeptide formation > enzyme MurD (1); Cell division > plastid division > plastidic peptidoglycan system > UDP-N-acetylmuramic acid pentapeptide formation > enzyme MurE (1); Cell division > plastid division > plastidic peptidoglycan system > UDP-N-acetylmuramic acid pentapeptide formation > enzyme MurF (1); Cell division > plastid division > plastidic peptidoglycan system > UDP-N-acetylmuramic acid pentapeptide formation > D-alanine:D-alanine ligase (DDL) (1)
